Glycolysis in Leptospira jelokensis

Class: Carbohydrate degradation. Proteins placed by automatic annotation (unreviewed entries).

Sub-pathway: D-glyceraldehyde 3-phosphate and glycerone phosphate from D-glucose
Step 2 of 4: glucose-6-phosphate isomerase (EC 5.3.1.9). Genes: pgi (EHQ62_12580, A0A4Z0ZSV3)
  alpha-D-glucose 6-phosphate = beta-D-fructose 6-phosphate [RHEA:11816]
Step 3 of 4: 6-phosphofructokinase (EC 2.7.1.11); diphosphate--fructose-6-phosphate 1-phosphotransferase (EC 2.7.1.90). Genes: pfkA (EHQ62_14955, A0A4Z0ZXJ3)
  beta-D-fructose 6-phosphate + ATP = beta-D-fructose 1,6-bisphosphate + ADP + H(+) [RHEA:16109]
  beta-D-fructose 6-phosphate + diphosphate = beta-D-fructose 1,6-bisphosphate + phosphate + H(+) [RHEA:13613]

Sub-pathway: D-glyceraldehyde 3-phosphate from glycerone phosphate
Step 1 of 1: triose-phosphate isomerase (EC 5.3.1.1). Genes: tpiA (EHQ62_09525, A0A4Z0ZTQ7)
  D-glyceraldehyde 3-phosphate = dihydroxyacetone phosphate [RHEA:18585]

Sub-pathway: pyruvate from D-glyceraldehyde 3-phosphate
Step 2 of 5: phosphoglycerate kinase (EC 2.7.2.3). Genes: pgk (EHQ62_09520, A0A4Z1A771)
  (2R)-3-phosphoglycerate + ATP = (2R)-3-phospho-glyceroyl phosphate + ADP [RHEA:14801]
Step 3 of 5: phosphoglycerate mutase (2,3-diphosphoglycerate-dependent) (EC 5.4.2.11); phosphoglycerate mutase (2,3-diphosphoglycerate-independent) (EC 5.4.2.12). Genes: EHQ62_10635 (A0A4Z0ZXR3)
  (2R)-2-phosphoglycerate = (2R)-3-phosphoglycerate [RHEA:15901]
Step 4 of 5: phosphopyruvate hydratase (EC 4.2.1.11). Genes: eno (EHQ62_03480, A0A4Z1A5P3)
  (2R)-2-phosphoglycerate = phosphoenolpyruvate + H2O [RHEA:10164]
Step 5 of 5: pyruvate kinase (EC 2.7.1.40). Genes: pyk (EHQ62_16215, A0A4Z0ZQI1), pyk (EHQ62_14570, A0A4Z0ZR04)
  pyruvate + ATP = phosphoenolpyruvate + ADP + H(+) [RHEA:18157]
